MapMan bin: Cell wall organisation > cutin and suberin > cutin polyester biosynthesis > cutin synthase (DCR)
Species: Davidia involucrata
Database: MapMan bin assignment (PLAZA 5.0)
Identifier: 21.9.5.3
Parent bin: Cell wall organisation > cutin and suberin > cutin polyester biosynthesis

Genes assigned to this bin (2):
- Dinv28406
- Dinv35233
